Pathway: Thermogenesis - Vulpes lagopus (Arctic fox)
KEGG pathway vlg04714
Organism: Vulpes lagopus (Arctic fox) (Eukaryotes > Animals > Mammals > Carnivora)
Projected from a reference pathway through KEGG orthologs, so not all of it need apply to this organism.
Class: Organismal Systems > Environmental adaptation

## Interactions and regulation (reference wiring, genes placed by orthology)
Key: -> activation, -| inhibition, => induced expression, =| repressed expression, --- binding, -+- dissociation, ..> indirect effect, -/- lost interaction, ... state change.
Triiodothyronine -| PRKAA1 group (PRKAA1, PRKAA2, PRKAB1, PRKAB2, PRKAG1, PRKAG3, PRKAG2) (indirect effect)
PRKAA1 group -| L-Noradrenaline (indirect effect)
L-Noradrenaline -> ADRB3
ADRB3 -> 121477898 [GNAS]/121477899 [GNAS]
121477898 [GNAS]/121477899 [GNAS] -> ADCY1 group (ADCY1, ADCY2, ADCY3, ADCY4, ADCY5, ADCY6, ADCY7, ADCY8, ADCY9, ADCY10, 121492610 [ADCY1], 121474318 [ADCY10])
ADCY1 group -> 3',5'-Cyclic AMP
3',5'-Cyclic AMP -> PRKACB/PRKACA
PRKACB/PRKACA -> PLIN1; LIPE; CREB1 group (CREB1, CREB3L4, CREB3L2, CREB3, CREB3L3, CREB3L1, CREB5); KDM3A/KDM3B; MAP3K5 (phosphorylation)
MAP3K5 -> MAP2K3 (phosphorylation)
MAP2K3 -> MAPK14 group (MAPK14, MAPK13, MAPK11, MAPK12) (phosphorylation)
MAPK14 group -> PPARGC1A; ATF2 (phosphorylation)
PPARGC1A => UCP1
ATF2 => PPARGC1A; FGF21; ZNF516; UCP1
ZNF516 --- KDM1A
KDM3A/KDM3B --- SMARCA2 group (SMARCA2, SMARCA4, SMARCB1, SMARCC2, SMARCC1, SMARCD2, SMARCD1, SMARCD3, SMARCE1, ACTG1, ACTB, ACTL6A, ACTL6B, ARID1B, ARID1A, DPF1, DPF3, 121477556 [ACTB_G1], 121483270 [ACTB_G1]); PPARG
KDM3A/KDM3B => UCP1
SMARCA2 group --- PPARG
CREB1 group => ZNF516; UCP1
PLIN1 ..> LIPE
Anandamide -> CNR1
CNR1 -| ADCY1 group
2-Arachidonoylglycerol -> CNR1
PRDM16 --- ZNF516; KDM1A
Nicotine -| PRKAA1 group (indirect effect)
Estradiol-17beta -| PRKAA1 group (indirect effect)
GCG -| PRKAA1 group (indirect effect)
BMP8A -| PRKAA1 group (indirect effect)
Fatty acid -> UCP1
FGF21 -> FGFR1
FGFR1 -> FRS2
FRS2 -> GRB2
GRB2 -> SOS1/SOS2
SOS1/SOS2 -> HRAS/KRAS/NRAS
HRAS/KRAS/NRAS -> RPS6KA6 group (RPS6KA6, RPS6KA3, RPS6KA2, RPS6KA1) (indirect effect)
RPS6KA6 group -| TSC1/TSC2 (phosphorylation)
TSC1/TSC2 -| RHEB
RHEB -> RPTOR; MTOR; MLST8
MTOR --- MLST8
MTOR -> RPS6KB2/RPS6KB1 (phosphorylation)
RPS6KB2/RPS6KB1 -> RPS6/121481987 [RP-S6e]/121482324 [RP-S6e] (phosphorylation)
RPS6/121481987 [RP-S6e]/121482324 [RP-S6e] => UCP1; FGF21
RPTOR --- MTOR
KLB --- FGFR1
NPR1 -> 3',5'-Cyclic GMP
3',5'-Cyclic GMP -> PRKG1/PRKG2
PRKG1/PRKG2 -> PLIN1; LIPE; MAPK14 group (phosphorylation)
AKT1S1 -| RPTOR; MTOR

## Genes
SDHA (121477422): succinate dehydrogenase [ubiquinone] flavoprotein subunit, mitochondrial isoform X1 [K00234; EC 1.3.5.1]
SDHB (121496660): succinate dehydrogenase [ubiquinone] iron-sulfur subunit, mitochondrial [K00235; EC 1.3.5.1]
SDHC (121471960): succinate dehydrogenase cytochrome b560 subunit, mitochondrial isoform X1 [K00236]
121487600: succinate dehydrogenase cytochrome b560 subunit, mitochondrial-like [K00236]
SDHD (121499656): succinate dehydrogenase [ubiquinone] cytochrome b small subunit, mitochondrial isoform X1 [K00237]
121485588: cytochrome b-c1 complex subunit Rieske, mitochondrial [K00411; EC 7.1.1.8]
CYTB (23629758): cytochrome b [K00412]
121498717: cytochrome c1, heme protein, mitochondrial [K00413]
121496068: cytochrome b-c1 complex subunit 1, mitochondrial isoform X1 [K00414]
121487529: cytochrome b-c1 complex subunit 2, mitochondrial [K00415]
121481241: cytochrome b-c1 complex subunit 6, mitochondrial isoform X1 [K00416]
121498800: cytochrome b-c1 complex subunit 7 [K00417]
121478804: cytochrome b-c1 complex subunit 8 [K00418]
121483881: cytochrome b-c1 complex subunit 8 [K00418]
121495960: cytochrome b-c1 complex subunit 8 [K00418]
121496096: cytochrome b-c1 complex subunit 8 [K00418]
121475680: cytochrome b-c1 complex subunit 9 [K00419]
121495624: cytochrome b-c1 complex subunit 10 [K00420]
MGLL (121494710): monoglyceride lipase isoform X1 [K01054; EC 3.1.1.23]
ACSL3 (121480633): long-chain-fatty-acid--CoA ligase 3 [K01897; EC 6.2.1.3]
ACSL4 (121482815): long-chain-fatty-acid--CoA ligase 4 isoform X1 [K01897; EC 6.2.1.3]
ACSL5 (121483949): long-chain-fatty-acid--CoA ligase 5 isoform X1 [K01897; EC 6.2.1.3]
ACSL1 (121489500): long-chain-fatty-acid--CoA ligase 1 isoform X1 [K01897; EC 6.2.1.3]
ACSL6 (121496091): long-chain-fatty-acid--CoA ligase 6 isoform X1 [K01897; EC 6.2.1.3]
ATP8 (23629750): ATP synthase F0 subunit 8 [K02125]
ATP6 (23629751): ATP synthase F0 subunit 6 [K02126]
121487278: ATP synthase F(0) complex subunit B1, mitochondrial [K02127]
ATP5MC1 (121472595): ATP synthase F(0) complex subunit C1, mitochondrial [K02128]
121476362: ATP synthase F(0) complex subunit C1, mitochondrial-like [K02128]
121480226: ATP synthase F(0) complex subunit C1, mitochondrial-like [K02128]
ATP5MC2 (121480369): ATP synthase F(0) complex subunit C2, mitochondrial isoform X1 [K02128]
121494943: ATP synthase F(0) complex subunit C2, mitochondrial-like [K02128]
121496296: ATP synthase F(0) complex subunit C2, mitochondrial-like [K02128]
121497567: ATP synthase F(0) complex subunit C2, mitochondrial-like [K02128]
ATP5MC3 (121501566): ATP synthase F(0) complex subunit C3, mitochondrial [K02128]
121482523: F-type H+-transporting ATPase subunit e [K02129]
121475682: ATP synthase subunit f, mitochondrial-like [K02130]
121497948: ATP synthase subunit f, mitochondrial-like [K02130]
121473935: ATP synthase-coupling factor 6, mitochondrial-like [K02131]
121477083: ATP synthase-coupling factor 6, mitochondrial-like [K02131]
ATP5PF (121479306): ATP synthase-coupling factor 6, mitochondrial [K02131]
121479375: LOW QUALITY PROTEIN: uncharacterized protein LOC121479375 [K02132]
ATP5F1A (121497526): ATP synthase subunit alpha, mitochondrial [K02132]
ATP5F1B (121492007): ATP synthase subunit beta, mitochondrial [K02133; EC 7.1.2.2]
ATP5F1D (121494345): ATP synthase subunit delta, mitochondrial [K02134]
ATP5F1E (121478029): ATP synthase subunit epsilon, mitochondrial [K02135]
ATP5F1C (121497456): ATP synthase subunit gamma, mitochondrial isoform X1 [K02136]
ATP5PO (121479590): ATP synthase subunit O, mitochondrial [K02137]
121490919: ATP synthase subunit O, mitochondrial-like [K02137]
121478265: ATP synthase subunit d, mitochondrial-like [K02138]
121478568: ATP synthase subunit d, mitochondrial-like [K02138]
121481999: ATP synthase subunit d, mitochondrial-like [K02138]
121482347: ATP synthase subunit d, mitochondrial-like [K02138]
121486442: ATP synthase subunit d, mitochondrial-like [K02138]
121489008: ATP synthase subunit d, mitochondrial-like [K02138]
121500417: ATP synthase subunit d, mitochondrial [K02138]
121490108: F-type H+-transporting ATPase subunit g [K02140]
ATP5MG (121500835): F-type H+-transporting ATPase subunit g [K02140]
COX1 (23629748): cytochrome c oxidase subunit I [K02256; EC 7.1.1.9]
121488258: protoheme IX farnesyltransferase, mitochondrial-like [K02257; EC 2.5.1.141]
121499775: protoheme IX farnesyltransferase, mitochondrial isoform X1 [K02257; EC 2.5.1.141]
121472763: cytochrome c oxidase assembly protein subunit 11 [K02258]
COX15 (121484660): cytochrome c oxidase assembly protein COX15 homolog [K02259; EC 1.17.99.9]
121473399: cytochrome c oxidase assembly protein subunit 17 [K02260]
COX2 (23629749): cytochrome c oxidase subunit II [K02261]
COX3 (23629752): cytochrome c oxidase subunit III [K02262]
121472989: cytochrome c oxidase subunit 4 isoform 1, mitochondrial-like [K02263]
121477740: cytochrome c oxidase subunit 4 isoform 2, mitochondrial [K02263]
121497097: cytochrome c oxidase subunit 4 isoform 1, mitochondrial-like [K02263]
121500236: cytochrome c oxidase subunit 4 isoform 1, mitochondrial [K02263]
121485330: cytochrome c oxidase subunit 5A, mitochondrial [K02264]
121471705: cytochrome c oxidase subunit 5B, mitochondrial-like [K02265]
121480374: cytochrome c oxidase subunit 5B, mitochondrial-like [K02265]
121491245: cytochrome c oxidase subunit 5B, mitochondrial [K02265]
121475436: cytochrome c oxidase subunit 6A1, mitochondrial [K02266]
121488341: cytochrome c oxidase subunit 6A2, mitochondrial isoform X1 [K02266]
121485052: cytochrome c oxidase subunit 6B2 isoform X1 [K02267]
121485797: cytochrome c oxidase subunit 6B1 [K02267]
121491039: cytochrome c oxidase subunit 6B1-like [K02267]
121496730: cytochrome c oxidase subunit 6B1-like [K02267]
121498660: cytochrome c oxidase subunit 6C [K02268]
121483806: cytochrome c oxidase subunit 7A-related protein, mitochondrial [K02270]
121485169: cytochrome c oxidase subunit 7A1, mitochondrial [K02270]
121491937: cytochrome c oxidase subunit 7A2, mitochondrial [K02270]
COX7A2L (121492120): cytochrome c oxidase subunit 7A-related protein, mitochondrial isoform X1 [K02270]
121492953: cytochrome c oxidase subunit 7A2, mitochondrial-like [K02270]
121474273: cytochrome c oxidase subunit 7B2, mitochondrial [K02271]
121477994: cytochrome c oxidase subunit 7B, mitochondrial-like [K02271]
121478414: cytochrome c oxidase subunit 7B, mitochondrial-like [K02271]
121482288: cytochrome c oxidase subunit 7B, mitochondrial [K02271]
121497750: cytochrome c oxidase subunit 7B, mitochondrial-like [K02271]
121478606: cytochrome c oxidase subunit 7C, mitochondrial-like [K02272]
121489922: cytochrome c oxidase subunit 7C, mitochondrial [K02272]
121492391: cytochrome c oxidase subunit 7C, mitochondrial-like [K02272]
121497079: cytochrome c oxidase subunit 7C, mitochondrial-like [K02272]
121475302: cytochrome c oxidase subunit 8A, mitochondrial-like [K02273]
121482801: cytochrome c oxidase subunit 8A, mitochondrial-like [K02273]
121489690: cytochrome c oxidase subunit 8A, mitochondrial-like [K02273]
121501410: cytochrome c oxidase subunit 8A, mitochondrial [K02273]
HRAS (121472124): GTPase HRas isoform X1 [K02833]
121481987: 40S ribosomal protein S6-like [K02991]
121482324: 40S ribosomal protein S6 [K02991]
RPS6 (121494537): 40S ribosomal protein S6 isoform X1 [K02991]
SOS1 (121491936): son of sevenless homolog 1 isoform X1 [K03099]
SOS2 (121493142): son of sevenless homolog 2 isoform X1 [K03099]
ND1 (23629759): NADH dehydrogenase subunit 1 [K03878; EC 7.1.1.2]
ND2 (23629747): NADH dehydrogenase subunit 2 [K03879; EC 7.1.1.2]
ND3 (23629753): NADH dehydrogenase subunit 3 [K03880; EC 7.1.1.2]
ND4 (23629755): NADH dehydrogenase subunit 4 [K03881; EC 7.1.1.2]
ND4L (23629754): NADH dehydrogenase subunit 4L [K03882; EC 7.1.1.2]
ND5 (23629756): NADH dehydrogenase subunit 5 [K03883; EC 7.1.1.2]
ND6 (23629757): NADH dehydrogenase subunit 6 [K03884; EC 7.1.1.2]
NDUFS1 (121480600): NADH-ubiquinone oxidoreductase 75 kDa subunit, mitochondrial [K03934; EC 7.1.1.2]
NDUFS2 (121471392): NADH dehydrogenase [ubiquinone] iron-sulfur protein 2, mitochondrial [K03935; EC 7.1.1.2]
NDUFS3 (121471242): NADH dehydrogenase [ubiquinone] iron-sulfur protein 3, mitochondrial [K03936; EC 7.1.1.2]
121486326: NADH dehydrogenase [ubiquinone] iron-sulfur protein 4, mitochondrial-like [K03937]
NDUFS4 (121487827): NADH dehydrogenase [ubiquinone] iron-sulfur protein 4, mitochondrial [K03937]
NDUFS5 (121481609): NADH dehydrogenase [ubiquinone] iron-sulfur protein 5 [K03938]
NDUFS6 (121477553): NADH dehydrogenase [ubiquinone] iron-sulfur protein 6, mitochondrial [K03939]
NDUFS7 (121495617): NADH dehydrogenase [ubiquinone] iron-sulfur protein 7, mitochondrial [K03940; EC 7.1.1.2]
NDUFS8 (121472262): NADH dehydrogenase [ubiquinone] iron-sulfur protein 8, mitochondrial isoform X1 [K03941; EC 7.1.1.2]
NDUFV1 (121471864): NADH dehydrogenase [ubiquinone] flavoprotein 1, mitochondrial [K03942; EC 7.1.1.2]
NDUFV2 (121500930): NADH dehydrogenase [ubiquinone] flavoprotein 2, mitochondrial [K03943; EC 7.1.1.2]
NDUFV3 (121479502): NADH dehydrogenase [ubiquinone] flavoprotein 3, mitochondrial isoform X1 [K03944]
NDUFA1 (121483574): NADH dehydrogenase [ubiquinone] 1 alpha subcomplex subunit 1 [K03945]
121493526: NADH dehydrogenase [ubiquinone] 1 alpha subcomplex subunit 1 [K03945]
121479013: LOW QUALITY PROTEIN: NADH dehydrogenase [ubiquinone] 1 alpha subcomplex subunit 2-like [K03946]
121488990: NADH dehydrogenase [ubiquinone] 1 alpha subcomplex subunit 2-like [K03946]
121495658: NADH dehydrogenase [ubiquinone] 1 alpha subcomplex subunit 2-like [K03946]
NDUFA2 (121497618): NADH dehydrogenase [ubiquinone] 1 alpha subcomplex subunit 2 [K03946]
NDUFA3 (121484318): NADH dehydrogenase [ubiquinone] 1 alpha subcomplex subunit 3 [K03947]
121489210: NADH dehydrogenase [ubiquinone] 1 alpha subcomplex subunit 3-like [K03947]
COXFA4 (121474904): cytochrome c oxidase subunit NDUFA4 [K03948]
121477165: cytochrome c oxidase subunit NDUFA4-like [K03948]
121484898: cytochrome c oxidase subunit NDUFA4-like [K03948]
121488680: cytochrome c oxidase subunit NDUFA4-like [K03948]
121490077: cytochrome c oxidase subunit NDUFA4 [K03948]
121490982: cytochrome c oxidase subunit NDUFA4-like [K03948]
COXFA4L2 (121491446): NADH dehydrogenase [ubiquinone] 1 alpha subcomplex subunit 4-like 2 [K03948]
121493054: cytochrome c oxidase subunit NDUFA4-like [K03948]
121494305: cytochrome c oxidase subunit NDUFA4-like [K03948]
121495247: cytochrome c oxidase subunit NDUFA4-like [K03948]
NDUFA5 (121474681): NADH dehydrogenase [ubiquinone] 1 alpha subcomplex subunit 5 [K03949]
NDUFA6 (121490800): NADH dehydrogenase [ubiquinone] 1 alpha subcomplex subunit 6 [K03950]
NDUFA7 (121494964): NADH dehydrogenase [ubiquinone] 1 alpha subcomplex subunit 7 [K03951]
NDUFA8 (121474096): NADH dehydrogenase [ubiquinone] 1 alpha subcomplex subunit 8 [K03952]
NDUFA9 (121480080): NADH dehydrogenase [ubiquinone] 1 alpha subcomplex subunit 9, mitochondrial [K03953]
NDUFA10 (121497517): NADH dehydrogenase [ubiquinone] 1 alpha subcomplex subunit 10, mitochondrial [K03954]
121480128: acyl carrier protein, mitochondrial [K03955]
NDUFAB1 (121486485): acyl carrier protein, mitochondrial [K03955]
NDUFA11 (121494608): NADH dehydrogenase [ubiquinone] 1 alpha subcomplex subunit 11 [K03956]
121486758: NADH dehydrogenase [ubiquinone] 1 beta subcomplex subunit 1-like [K03957]
NDUFB1 (121493192): NADH dehydrogenase [ubiquinone] 1 beta subcomplex subunit 1 [K03957]
121494694: NADH dehydrogenase [ubiquinone] 1 beta subcomplex subunit 1-like [K03957]
121501157: NADH dehydrogenase [ubiquinone] 1 beta subcomplex subunit 1 [K03957]
121482582: NADH dehydrogenase [ubiquinone] 1 beta subcomplex subunit 2, mitochondrial-like [K03958]
NDUFB2 (121489530): NADH dehydrogenase [ubiquinone] 1 beta subcomplex subunit 2, mitochondrial [K03958]
NDUFB3 (121480538): NADH dehydrogenase [ubiquinone] 1 beta subcomplex subunit 3 [K03959]
NDUFB4 (121474623): NADH dehydrogenase [ubiquinone] 1 beta subcomplex subunit 4 [K03960]
NDUFB5 (121477548): NADH dehydrogenase [ubiquinone] 1 beta subcomplex subunit 5, mitochondrial [K03961]
NDUFB6 (121495392): NADH dehydrogenase [ubiquinone] 1 beta subcomplex subunit 6 [K03962]
NDUFB7 (121494405): NADH dehydrogenase [ubiquinone] 1 beta subcomplex subunit 7 [K03963]
NDUFB8 (121485817): NADH dehydrogenase [ubiquinone] 1 beta subcomplex subunit 8, mitochondrial [K03964]
NDUFB9 (121498780): NADH dehydrogenase [ubiquinone] 1 beta subcomplex subunit 9 [K03965]
NDUFB10 (121487695): NADH dehydrogenase [ubiquinone] 1 beta subcomplex subunit 10 [K03966]
NDUFC1 (121493923): NADH dehydrogenase [ubiquinone] 1 subunit C1, mitochondrial [K03967]
121498612: NADH dehydrogenase [ubiquinone] 1 subunit C1, mitochondrial-like [K03967]
NDUFC2 (121476412): NADH dehydrogenase [ubiquinone] 1 subunit C2 [K03968]
ADRB3 (121489475): beta-3 adrenergic receptor isoform X1 [K04143]
CNR1 (121492006): cannabinoid receptor 1 [K04277]
PRKACB (121486651): cAMP-dependent protein kinase catalytic subunit beta isoform X1 [K04345; EC 2.7.11.11]
PRKACA (121495416): cAMP-dependent protein kinase catalytic subunit alpha [K04345; EC 2.7.11.11]
FGFR1 (121489119): fibroblast growth factor receptor 1 isoform X1 [K04362; EC 2.7.10.1]
GRB2 (121473934): growth factor receptor-bound protein 2 [K04364]
RPS6KA6 (121482301): ribosomal protein S6 kinase alpha-6 isoform X1 [K04373; EC 2.7.11.1]
RPS6KA3 (121482878): ribosomal protein S6 kinase alpha-3 isoform X1 [K04373; EC 2.7.11.1]
RPS6KA2 (121483704): ribosomal protein S6 kinase alpha-2 isoform X1 [K04373; EC 2.7.11.1]
RPS6KA1 (121497961): ribosomal protein S6 kinase alpha-1 isoform X1 [K04373; EC 2.7.11.1]
MAP3K5 (121481859): mitogen-activated protein kinase kinase kinase 5 [K04426; EC 2.7.11.25]
MAP2K3 (121499935): dual specificity mitogen-activated protein kinase kinase 3 [K04432; EC 2.7.12.2]
MAPK14 (121482054): mitogen-activated protein kinase 14 isoform X1 [K04441; EC 2.7.11.24]
MAPK13 (121485950): mitogen-activated protein kinase 13 isoform X1 [K04441; EC 2.7.11.24]
MAPK11 (121491672): mitogen-activated protein kinase 11 isoform X1 [K04441; EC 2.7.11.24]
MAPK12 (121491673): mitogen-activated protein kinase 12 isoform X1 [K04441; EC 2.7.11.24]
ATF2 (121501564): cyclic AMP-dependent transcription factor ATF-2 isoform X1 [K04450]
121477898: guanine nucleotide-binding protein G(s) subunit alpha isoform X1 [K04632]
121477899: neuroendocrine secretory protein 55 [K04632]
RPS6KB2 (121471453): ribosomal protein S6 kinase beta-2 isoform X1 [K04688; EC 2.7.11.1]
RPS6KB1 (121472885): ribosomal protein S6 kinase beta-1 isoform X1 [K04688; EC 2.7.11.1]
GCG (121472234): glucagon [K05259]
ACTG1 (121473578): actin, cytoplasmic 2 [K05692]
121477556: actin, cytoplasmic 2-like [K05692]
121483270: actin, cytoplasmic 1 [K05692]
ACTB (121487542): actin, cytoplasmic 1 [K05692]
CREB1 (121480493): cyclic AMP-responsive element-binding protein 1 isoform X1 [K05870]
LIPE (121484344): hormone-sensitive lipase isoform X1 [K07188; EC 3.1.1.79]
PRKAA1 (121486591): 5'-AMP-activated protein kinase catalytic subunit alpha-1 isoform X1 [K07198; EC 2.7.11.31]
PRKAA2 (121499646): 5'-AMP-activated protein kinase catalytic subunit alpha-2 isoform X1 [K07198; EC 2.7.11.31]
PRKAB1 (121475788): 5'-AMP-activated protein kinase subunit beta-1 [K07199]
PRKAB2 (121491188): 5'-AMP-activated protein kinase subunit beta-2 isoform X1 [K07199]
PRKAG1 (121480059): 5'-AMP-activated protein kinase subunit gamma-1 isoform X1 [K07200]
PRKAG3 (121480576): 5'-AMP-activated protein kinase subunit gamma-3 isoform X1 [K07200]
PRKAG2 (121490132): 5'-AMP-activated protein kinase subunit gamma-2 isoform X1 [K07200]
PPARGC1A (121490101): peroxisome proliferator-activated receptor gamma coactivator 1-alpha isoform X1 [K07202]
MTOR (121496713): serine/threonine-protein kinase mTOR [K07203; EC 2.7.11.1]
RPTOR (121472564): regulatory-associated protein of mTOR isoform X1 [K07204]
TSC1 (121473130): hamartin [K07206]
TSC2 (121487228): tuberin isoform X1 [K07207]
RHEB (121489596): GTP-binding protein Rheb isoform X1 [K07208]
PRKG1 (121475369): cGMP-dependent protein kinase 1 isoform X1 [K07376; EC 2.7.11.12]
KRAS (121479900): GTPase KRas isoform X1 [K07827]
NRAS (121491321): GTPase NRas [K07828]
ADCY1 (121490100): adenylate cyclase type 1 [K08041; EC 4.6.1.1]
121492610: LOW QUALITY PROTEIN: adenylate cyclase type 1-like [K08041; EC 4.6.1.1]
ADCY2 (121477531): adenylate cyclase type 2 [K08042; EC 4.6.1.1]
ADCY3 (121491160): adenylate cyclase type 3 [K08043; EC 4.6.1.1]
ADCY4 (121493259): adenylate cyclase type 4 isoform X1 [K08044; EC 4.6.1.1]
ADCY5 (121501047): adenylate cyclase type 5 isoform X1 [K08045; EC 4.6.1.1]
ADCY6 (121479760): adenylate cyclase type 6 isoform X1 [K08046; EC 4.6.1.1]
ADCY7 (121497930): adenylate cyclase type 7 isoform X1 [K08047; EC 4.6.1.1]
ADCY8 (121498514): adenylate cyclase type 8 isoform X1 [K08048; EC 4.6.1.1]
ADCY9 (121486234): adenylate cyclase type 9 [K08049; EC 4.6.1.1]
MLST8 (121487687): target of rapamycin complex subunit LST8 [K08266]
PPARG (121494412): peroxisome proliferator-activated receptor gamma isoform X1 [K08530]
CPT1A (121472300): carnitine O-palmitoyltransferase 1, liver isoform [K08765; EC 2.3.1.21]
CPT2 (121499528): carnitine O-palmitoyltransferase 2, mitochondrial isoform X1 [K08766; EC 2.3.1.21]
PLIN1 (121488660): perilipin-1 isoform X1 [K08768]
UCP1 (121492757): solute carrier family 25 (mitochondrial uncoupling protein), member 7 [K08769]
NDUFAF3 (121494834): NADH dehydrogenase [ubiquinone] 1 alpha subcomplex assembly factor 3 [K09008]
CREB5 (121474745): cyclic AMP-responsive element-binding protein 5 isoform X1 [K09047]
CREB3L4 (121484743): cyclic AMP-responsive element-binding protein 3-like protein 4 isoform X1 [K09048]
CREB3L2 (121489094): cyclic AMP-responsive element-binding protein 3-like protein 2 [K09048]
CREB3 (121494424): cyclic AMP-responsive element-binding protein 3 isoform X1 [K09048]
CREB3L3 (121494648): cyclic AMP-responsive element-binding protein 3-like protein 3 [K09048]
CREB3L1 (121501517): cyclic AMP-responsive element-binding protein 3-like protein 1 [K09048]
121474318: adenylate cyclase type 10-like isoform X1 [K11265; EC 4.6.1.1]
ADCY10 (121495778): adenylate cyclase type 10 isoform X1 [K11265; EC 4.6.1.1]
ACTL6A (121477491): actin-like protein 6A isoform X1 [K11340]
NDUFB11 (121483164): NADH dehydrogenase [ubiquinone] 1 beta subcomplex subunit 11, mitochondrial [K11351]
NDUFA12 (121481642): NADH dehydrogenase [ubiquinone] 1 alpha subcomplex subunit 12 [K11352]
NDUFA13 (121496004): NADH dehydrogenase [ubiquinone] 1 alpha subcomplex subunit 13 [K11353]
SIRT6 (121495762): NAD-dependent protein deacetylase sirtuin-6 isoform X1 [K11416; EC 2.3.1.286]
KDM1A (121496707): lysine-specific histone demethylase 1A isoform X1 [K11450; EC 1.14.99.66]
SMARCA2 (121485063): LOW QUALITY PROTEIN: probable global transcription activator SNF2L2 [K11647; EC 5.6.2.-]
SMARCA4 (121494945): transcription activator BRG1 isoform X1 [K11647; EC 5.6.2.-]
SMARCB1 (121475282): SWI/SNF-related matrix-associated actin-dependent regulator of chromatin subfamily B member 1 isoform X1 [K11648]
SMARCC2 (121491691): SWI/SNF complex subunit SMARCC2 isoform X1 [K11649]
SMARCC1 (121494928): SWI/SNF complex subunit SMARCC1 isoform X1 [K11649]
SMARCD2 (121474164): SWI/SNF-related matrix-associated actin-dependent regulator of chromatin subfamily D member 2 [K11650]
SMARCD1 (121479753): SWI/SNF-related matrix-associated actin-dependent regulator of chromatin subfamily D member 1 [K11650]
SMARCD3 (121489205): SWI/SNF-related matrix-associated actin-dependent regulator of chromatin subfamily D member 3 isoform X1 [K11650]
SMARCE1 (121473847): SWI/SNF-related matrix-associated actin-dependent regulator of chromatin subfamily E member 1 [K11651]
ACTL6B (121487766): actin-like protein 6B isoform X1 [K11652]
ARID1B (121485405): AT-rich interactive domain-containing protein 1B isoform X1 [K11653]
ARID1A (121496698): AT-rich interactive domain-containing protein 1A isoform X1 [K11653]
NPR1 (121491576): atrial natriuretic peptide receptor 1 isoform X1 [K12323; EC 4.6.1.2]
NPPA (121498195): natriuretic peptides A [K12334]
NPPB (121496605): natriuretic peptide B [K12335]
FRS2 (121490835): fibroblast growth factor receptor substrate 2 [K12461]
SLC25A20 (121496034): solute carrier family 25 (mitochondrial carnitine/acylcarnitine transporter), member 20 [K15109]
KDM3A (121490857): lysine-specific demethylase 3A [K15601; EC 1.14.11.65]
KDM3B (121495302): lysine-specific demethylase 3B [K15601; EC 1.14.11.65]
AKT1S1 (121484108): proline-rich AKT1 substrate 1 isoform X1 [K16184]
BMP8A (121481396): bone morphogenetic protein 8A [K16622]
PNPLA2 (121471418): patatin-like phospholipase domain-containing protein 2 [K16816; EC 3.1.1.3]
121473687: mitochondrial inner membrane protein COX18 [K17797]
NDUFAF1 (121485372): NADH dehydrogenase [ubiquinone] 1 alpha subcomplex assembly factor 1 [K18159]
NDUFAF2 (121497036): NADH dehydrogenase [ubiquinone] 1 alpha subcomplex assembly factor 2 [K18160]
121477167: NADH dehydrogenase [ubiquinone] 1 alpha subcomplex assembly factor 4 [K18161]
NDUFAF4 (121501354): NADH dehydrogenase [ubiquinone] 1 alpha subcomplex assembly factor 4 [K18161]
NDUFAF5 (121478034): NADH dehydrogenase [ubiquinone] 1 alpha subcomplex assembly factor 5 [K18162; EC 2.1.1.-]
NDUFAF6 (121498803): NADH dehydrogenase [ubiquinone] 1 alpha subcomplex assembly factor 6 [K18163]
NDUFAF7 (121491586): NADH dehydrogenase [ubiquinone] 1 alpha subcomplex assembly factor 7 [K18164]
121501731: cytochrome c oxidase assembly factor 1 [K18173]
121473328: cytochrome c oxidase assembly factor 3, animal type [K18175]
121476490: cytochrome c oxidase assembly factor 4 [K18177]
121486112: cytochrome c oxidase assembly factor 6 [K18179]
121481565: cytochrome c oxidase assembly factor 7 [K18180]
121492912: cytochrome c oxidase assembly protein subunit 16 [K18182]
121487823: cytochrome c oxidase assembly protein subunit 19 [K18183]
121488496: cytochrome c oxidase assembly protein subunit 20 [K18184]
PRKG2 (121493652): cGMP-dependent protein kinase 2 isoform X1 [K19477; EC 2.7.11.12]
CPT1B (121490854): carnitine O-palmitoyltransferase 1, muscle isoform [K19523; EC 2.3.1.21]
CPT1C (121485333): carnitine O-palmitoyltransferase 1, brain isoform [K19524; EC 2.3.1.21]
DPF1 (121481176): zinc finger protein neuro-d4 isoform X1 [K22198]
DPF3 (121492910): zinc finger protein DPF3 isoform X1 [K22198]
KLB (121489774): beta-klotho [K22404]
PRDM16 (121499519): histone-lysine N-methyltransferase PRDM16 isoform X1 [K22410; EC 2.1.1.367]
ZNF516 (121482053): zinc finger protein 516 [K22411]
FGF21 (121484859): fibroblast growth factor 21 [K22429]
NDUFAF8 (121473769): NADH dehydrogenase [ubiquinone] 1 alpha subcomplex assembly factor 8 [K24726]
